# Protein modification > glycosylation > C-linked glycosylation > C-glucosyltransferase (CGT)

Organism: Punica granatum
Source: MapMan bin assignment (PLAZA 5.0)

Genes assigned to this bin (4):
PGR083G0325, PGR083G1316, PGR083G1384, PGR083G2848

Identifier: 18.1.3.1
Parent bin: Protein modification > glycosylation > C-linked glycosylation
